L-arginine biosynthesis in Comamonas antarctica

Class: Amino-acid biosynthesis. Proteins placed by automatic annotation (unreviewed entries).

Sub-pathway: N(2)-acetyl-L-ornithine from L-glutamate
Step 1 of 4: amino-acid N-acetyltransferase (EC 2.3.1.1). Genes: argA (HUK68_11065, A0A6N1X1X3)
  L-glutamate + acetyl-CoA = N-acetyl-L-glutamate + CoA + H(+) [RHEA:24292]
Step 1 of 4: amino-acid N-acetyltransferase (EC 2.3.1.1); glutamate N-acetyltransferase (EC 2.3.1.35). Genes: argJ (HUK68_15755, A0A6N1X8T0)
  L-glutamate + acetyl-CoA = N-acetyl-L-glutamate + CoA + H(+) [RHEA:24292]
  N(2)-acetyl-L-ornithine + L-glutamate = N-acetyl-L-glutamate + L-ornithine [RHEA:15349]
Step 2 of 4: acetylglutamate kinase (EC 2.7.2.8). Genes: argB (HUK68_02035, A0A6N1X212)
  N-acetyl-L-glutamate + ATP = N-acetyl-L-glutamyl 5-phosphate + ADP [RHEA:14629]
Step 3 of 4: N-acetyl-gamma-glutamyl-phosphate reductase (EC 1.2.1.38). Genes: argC (HUK68_00525, A0A6N1WW75)
  N-acetyl-L-glutamate 5-semialdehyde + phosphate + NADP(+) = N-acetyl-L-glutamyl 5-phosphate + NADPH + H(+) [RHEA:21588]
Step 4 of 4: acetylornithine transaminase (EC 2.6.1.11). Genes: argD (HUK68_05125, A0A6N1X346)
  N(2)-acetyl-L-ornithine + 2-oxoglutarate = N-acetyl-L-glutamate 5-semialdehyde + L-glutamate [RHEA:18049]

Sub-pathway: carbamoyl phosphate from bicarbonate
Step 1 of 1: carbamoyl-phosphate synthase (glutamine-hydrolyzing) (EC 6.3.5.5). Genes: carA (HUK68_13050, A0A6N1X7A2)
  hydrogencarbonate + L-glutamine + 2 ATP + H2O = carbamoyl phosphate + L-glutamate + 2 ADP + phosphate + 2 H(+) [RHEA:18633]
  L-glutamine + H2O = L-glutamate + NH4(+) [RHEA:15889]
Step 1 of 1: carbamoyl-phosphate synthase (glutamine-hydrolyzing) (EC 6.3.5.5); carbamoyl-phosphate synthase (ammonia) (EC 6.3.4.16). Genes: carB (HUK68_13045, A0A6N1X2U1)
  hydrogencarbonate + L-glutamine + 2 ATP + H2O = carbamoyl phosphate + L-glutamate + 2 ADP + phosphate + 2 H(+) [RHEA:18633]
  hydrogencarbonate + NH4(+) + 2 ATP = carbamoyl phosphate + 2 ADP + phosphate + 2 H(+) [RHEA:18029]

Sub-pathway: L-arginine from L-ornithine and carbamoyl phosphate
Step 1 of 3: ornithine carbamoyltransferase (EC 2.1.3.3). Genes: argF (HUK68_05120, A0A6N1X3H0)
  carbamoyl phosphate + L-ornithine = L-citrulline + phosphate + H(+) [RHEA:19513]
Step 2 of 3: argininosuccinate synthase (EC 6.3.4.5). Genes: argG (HUK68_07430, A0A6N1X407)
  L-citrulline + L-aspartate + ATP = 2-(N(omega)-L-arginino)succinate + AMP + diphosphate + H(+) [RHEA:10932]
Step 3 of 3: argininosuccinate lyase (EC 4.3.2.1). Genes: HUK68_18935 (A0A6N1X5Y9), argH (HUK68_14850, A0A6N1X8K8), HUK68_18940 (A0A6N1XAD2)
  2-(N(omega)-L-arginino)succinate = fumarate + L-arginine [RHEA:24020]
